hydroxyjasmonate sulfate biosynthesis

Organism: Zea mays Tzi8
Source: MaizeGDB_E2P2_Tzi8 E2P2 pathway table (computationally predicted pathway/genome database)

Identifier: PWY-6235
Synonyms: OHJA sulfate biosynthesis; hydroxyjasmonic acid sulfate biosynthesis
Pathway class: Jasmonate Biosynthesis
Linked pathways: a jasmonate -> jasmonic acid biosynthesis; (-)-jasmonate -> jasmonic acid biosynthesis
Evidence in the reference record: experimental
References: PMID 12637544

Summary (from the reference record of this pathway):
Jasmonates are an important class of compounds, related to jasmonic acid, found in many, if not all, plant species. These compounds may participate in a number of biological processes including resistance to herbivores and some pathogens, senescence, reproductive development, and protection against ozone (reviewed in [PMID 19025383, 16807821, 17513307]). Many different jasmonate precursors and jasmonate derivatives, including trans-12-hydroxyjasmonate (12-OHJA) and a 12-hydroxyjasmonate sulfate (12-OHJA sulfate) have been identified throughout the plant kingdom [PMID 17995915]. No biological activity has been attributed to the sulfated 12-OHJA derivative. Unlike the active compound, methyl JA, a 12-hydroxyjasmonate sulfate does not inhibit germination or root elongation in tomato seedlings [PMID 17995915]. Moreover, this is not likely to be a hydrolyzable storage form of hydroxyjasmonate because the Arabidopsis genome is not predicted to encode sulfatases [PMID 12637544]. The biological relevance of 12-OHJA is more ambiguous. trans-12-hydroxyjasmonate behaves the same as a 12-hydroxyjasmonate sulfate in root growth and germination assays in tomato, suggesting that it is also biologically inactive in that species [PMID 17995915]. However, 12-OHJA can induce tuber formation in potatoes. 12-OHJA also prompts distinct sets of transcriptional changes when compared to other jasmonates in tomato [PMID 17995915]. Neither of these compounds has been functionally characterized in Arabidopsis thaliana. Two enzymes are required for this biological pathway. To date, no hydroxylase capable of catalyzing the formation of trans-12-hydroxyjasmonate or an 11-hydroxyjasmonate have been identified. But, in vitro analyses have led to the indentification of an enzyme, sulfotransferase, capable of acting on both these substrates [PMID 12637544]. As seen with other aspects of the JA biosynthetic pathway, there may be multiple levels of regulation controlling the synthesis of these compounds. For example, transcript levels of the ST2A enzyme are up-regulated by its substrate, trans-12-hydroxyjasmonate indicating a possible feed-forward loop to tightly regulate the level of free 12-OHJA in Arabidopsis thaliana [PMID 12637544].

Steps:
1. a jasmonate + dioxygen + NADPH + H+ => tuberonic acid + NADP+ + H2O (EC 1.14.13.dl; RXN-10450)
   no enzyme is linked to this step in the database
2. tuberonic acid + 3'-phosphoadenylyl-sulfate => adenosine 3',5'-bisphosphate + a 12-hydroxyjasmonate sulfate + H+ (EC 2.8.2; RXN-10451)
   enzyme: enzyme, encoded by Zm00042ab195370

Genes (1): Zm00042ab195370
